# Pentose and glucuronate interconversions - Tsukamurella paurometabola
KEGG pathway tpr00040
Organism: Tsukamurella paurometabola (Prokaryotes > Bacteria > Actinomycetota > Tsukamurella)
Genes are placed on KEGG's reference pathway by orthology. The organism may not use every step.
Class: Metabolism > Carbohydrate metabolism

Reactions:
- UDP-glucose <=> UDP-glucuronate. UDP-glucose + H2O + 2 NAD+ <=> UDP-glucuronate + 2 NADH + 2 H+ (R00286, EC 1.1.1.22). Catalysed by UDPglucose 6-dehydrogenase: Tpau_2984.
- D-Glucose 1-phosphate => UDP-glucose. UTP + D-Glucose 1-phosphate <=> Diphosphate + UDP-glucose (R00289, EC 2.7.7.9). Catalysed by UTP--glucose-1-phosphate uridylyltransferase: Tpau_3268.
- D-Ribulose 5-phosphate <=> D-Xylulose 5-phosphate (R01529, EC 5.1.3.1). Catalysed by ribulose-phosphate 3-epimerase: Tpau_2564.
